Pathway: Viral life cycle - HIV-1 - Neisseria bacilliformis
KEGG pathway nbc03250
Organism: Neisseria bacilliformis (Prokaryotes > Bacteria > Betaproteobacteria > Neisseria)
Derived from the reference map by orthology, which does not show that the pathway is active here.
Class: Genetic Information Processing > Information processing in viruses

Genes:
* H3L91_06945: peptidyl-prolyl cis-trans isomerase [K03767; EC 5.2.1.8]
